Salmonella enterica subsp. enterica serovar Enteritidis str. EC20120963

Carbohydrate-active enzymes of this genome, by CAZy family (locus or protein name [GenBank protein]).
Taxonomy ID: 1412531
Lineage: cellular organisms; Bacteria; Pseudomonadati; Pseudomonadota; Gammaproteobacteria; Enterobacterales; Enterobacteriaceae; Salmonella; Salmonella enterica; Salmonella enterica subsp. enterica; Salmonella enterica subsp. enterica serovar Enteritidis
Glycoside Hydrolases (GH) in 46 proteins; GlycosylTransferases (GT) in 43 proteins; Carbohydrate Esterases (CE) in 3 proteins; Carbohydrate-Binding Modules (CBM) in 12 proteins

GH1
  AV09_16555 [AHU46079.1]
  AV09_20675 [AHU46780.1]
GH3
  AV09_10665 [AHU45084.1]
  AV09_12240 [AHU45352.1]
GH4
  AV09_10000 [AHU44972.1]
  AV09_23545 [AHU47242.1]
GH8
  AV09_19740 [AHU46622.1]
GH13
  AV09_24285 [AHU47370.1]
  AV09_08685 [AHU44737.1]
  AV09_20035 (MalS) [AHU46672.1]
  AV09_06080 [AHU44300.1]
GH18+CBM5
  AV09_00095 [AHU43299.1]
GH19
  AV09_06730 (fragment) [AHU44411.1]
GH19+CBM73
  AV09_01360 [AHU43520.1]
GH23
  AV09_14535 [AHU45726.1]
  AV09_25080 [AHU47490.1]
  AV09_15560 [AHU45902.1]
  AV09_07180 (EmtA) [AHU44484.1]
  AV09_16930 (MltC) [AHU46141.1]
GH23+CBM50+CBM50
  AV09_01500 (MltD) [AHU43542.1]
GH24
  AV09_19665 (fragment) [AHU46610.1]
  AV09_06640 [AHU44398.1]
GH31
  AV09_22020 [AHU46996.1]
  AV09_00230 [AHU43322.1]
  AV09_20505 [AHU46758.1]
GH33
  AV09_10415 [AHU45044.1]
GH37
  AV09_07195 (TreA) [AHU44487.1]
  AV09_19655 (TreF) [AHU46608.1]
GH43
  AV09_00875 [AHU43432.1]
GH73
  AV09_20025 [AHU46671.1]
  AV09_10820 (FlgJ) [AHU45112.1]
GH77
  AV09_19180 (MalQ) [AHU46521.1]
GH102
  AV09_16195 (MltA) [AHU46017.1]
GH103
  AV09_15305 [AHU45854.1]
GH105
  AV09_06365 [AHU44347.1]
GH108
  AV09_00085 [AHU43297.1]
  AV09_08135 [AHU44640.1]
GH127
  AV09_20115 [AHU46687.1]
GH186
  AV09_11000 (MdoG) [AHU45144.1]
  AV09_08325 (MdoD) [AHU44674.1]
GHnc
  AV09_20795 [AHU46799.1]
GT1
  AV09_14965 [AHU45800.1]
GT2
  AV09_11810 [AHU45276.1]
  AV09_11800 [AHU45274.1]
  AV09_03000 [AHU43804.1]
  AV09_20285 [AHU46717.1]
  AV09_11960 [AHU45305.1]
  AV09_10995 [AHU45143.1]
  AV09_19750 (BcsA) [AHU46624.1]
  AV09_11940 [AHU45301.1]
  AV09_12920 [AHU45465.1]
  AV09_13490 (short fragment) [AHU45560.1]
GT4
  AV09_11915 [AHU45296.1]
  AV09_11805 [AHU45275.1]
  AV09_11885 [AHU45290.1]
  AV09_20345 [AHU46729.1]
  AV09_20360 [AHU46732.1]
  AV09_20320 [AHU46724.1]
GT5
  AV09_19285 (GlgA) [AHU46542.1]
GT8
  AV09_20335 [AHU46727.1]
  AV09_20340 [AHU46728.1]
GT9
  AV09_20310 [AHU46722.1]
  AV09_20305 [AHU46721.1]
  AV09_20365 [AHU46733.1]
GT19
  AV09_01340 (LpxB) [AHU43516.1]
GT20
  AV09_06270 [AHU44331.1]
GT26
  AV09_21500 [AHU46919.1]
GT28
  AV09_00755 (MurG) [AHU43410.1]
GT30
  AV09_20370 [AHU46734.1]
GT35
  AV09_19185 [AHU46522.1]
  AV09_19280 [AHU46541.1]
GT51
  AV09_01125 (MrcB) [AHU43475.1]
  AV09_19065 (MrcA) [AHU46501.1]
  AV09_18120 (MtgA) [AHU46343.1]
  AV09_14320 [AHU45690.1]
GT56
  AV09_21490 [AHU46917.1]
GT73
  AV09_20325 [AHU46725.1]
GT83
  AV09_12935 (ArnT) [AHU45468.1]
GT119
  AV09_00750 [AHU43409.1]
  AV09_03415 [AHU43876.1]
GT120
  AV09_21495 [AHU46918.1]
GT121
  AV09_20315 [AHU46723.1]
GTnc
  AV09_11950 [AHU45303.1]
  AV09_22820 [AHU47125.1]
CE8
  AV09_04205 [AHU43994.1]
CE9
  AV09_03670 (NagA) [AHU43912.1]
CE11
  AV09_00785 (LpxC) [AHU43416.1]
CBM34+GH13
  AV09_02165 [AHU43657.1]
CBM48+GH13
  AV09_19300 [AHU46545.1]
  AV09_19295 [AHU46544.1]
  AV09_08680 [AHU44736.1]
  AV09_08690 [AHU44738.1]
CBM50
  AV09_06475 [AHU44368.1]
  AV09_16480 [AHU46065.1]
  AV09_15805 (NlpD) [AHU45948.1]
  AV09_15085 [AHU45821.1]